Organism: Rattus norvegicus (translated from human by orthology)

Regulation collected from pathway and interaction resources:
1. Trim28 (Transcription intermediary factor 1-beta) regulates transcription of [this gene product] [PAZAR; PMID 17542650]

Target: Zfp69
Identifier: D4AAX1